UDP-D-xylose biosynthesis

Organism: Corymbia citriodora
Source: Plant Reactome R-CCI-1119563

Inferred computationally, by protein orthology, from the curated rice pathway; names of forms and residue numbers follow that pathway's proteins.

Part of: Carbohydrate metabolism

Steps:

Step 1. UDP-glucuronate decarboxylase
Inputs: UDP-GlcA
Outputs: UDP-Xyl + CO2
Location: cytosol
Enzyme or catalyst: UDP-glucuronate decarboxylase., UDP-glucuronate decarboxylase activity (EC 4.1.1.35)
Where:
  UDP-GlcA = UDP-alpha-D-glucuronate(3-)
  UDP-Xyl = UDP-alpha-D-xylose(2-)
  UDP-glucuronate decarboxylase. = any of gene-BT93_G2197, Homologues of UDP-D-apiose/UDP-D-xylose synthase (LOC_Os01g73790)
  Homologues of UDP-D-apiose/UDP-D-xylose synthase (LOC_Os01g73790) = any of gene-BT93_B1914, gene-BT93_L5433

Participating genes (3): gene-BT93_B1914, gene-BT93_G2197, gene-BT93_L5433